tetrahydrofolate biosynthesis I

Organism: Zostera marina
Source: ZmarinaCyc enzyme list, placed on PMN pathways by enzyme name (computationally predicted pathway/genome database)

Identifier: PWY-6614
Synonyms: folic acid biosynthesis I; folate biosynthesis I; THF biosynthesis I
Pathway class: Folate Biosynthesis
Linked pathways: 5,6,7,8-tetrahydrofolate -> folate polyglutamylation; (7,8-dihydropterin-6-yl)methyl diphosphate -> 6-hydroxymethyl-dihydropterin diphosphate biosynthesis I; 4-aminobenzoate -> 4-aminobenzoate biosynthesis; a tetrahydrofolate -> folate polyglutamylation
Evidence in the reference record: experimental

Summary (from the reference record of this pathway):
General Background Tetrahydrofolate (vitamin B9) and its derivatives, commonly termed folates, are essential cofactors that facilitate the transfer of one-carbon units from donor molecules into important biosynthetic pathways leading to methionine, purine, and pyrimidine biosynthesis. Folates also mediate the interconversion of serine and glycine, play a role in histidine catabolism [PMID 11001804], and in plants are also involved in photorespiration, amino acid metabolism and chloroplastic protein biosynthesis [PMID 11960743] [PMID 12644692]. Folates are abundant in green leaves, and folic acid was initially isolated from a large amount (four tons) of spinach leaves. The name folate is derived from the Latin folium (leaf) [PMID 3067148]. Folates are modified by the addition of glutamate moieties conjugated one to another via a series of γ-glutamyl links to form an oligo-γ-glutamyl tail. The polyglutamylated forms are usually preferred by the enzymes that use folates since the turnover rate of those compounds is markedly increased [PMID 9190084]. In addition, in eukaryotic cells the glutamylated forms of folate facilitate the retention of the vitamin within the cell and its subcellular compartments [PMID 1916088]. The product of this pathway, tetrahydropteroyl mono-L-glutamate (tetrahydropteroylmonoglutamate, H4PteGlu1, THF), is merely the parent structure of this large family of coenzymes. Members of the family differ in the oxidation state of the pteridine ring, the character of the one-carbon substituent at the N5 and N10 positions (see folate transformations I), and the number of conjugated glutamate residues (see folate polyglutamylation). About This Pathway This pathway for the de novo biosynthesis of folates is found in bacteria, fungi, and plants. Folates are tripartite molecules and are made up of a pterin, 4-aminobenzoate and L-glutamate moieties. The first two are synthesized from GTP and chorismate, respectively (see pathway 6-hydroxymethyl-dihydropterin diphosphate biosynthesis I for the biosynthesis of the former). The consecutive action of the FolK, FolP, FolC, and FolA enzymes finally produces the final product, tetrahydropteroyl mono-L-glutamate [PMID 12039964]. In plants the pterin moiety is formed from GTP in the cytosol, which couples to pABA (synthesized in plastids) in mitochondria followed by subsequent glutamylation and reduction steps which may take place in cytosol, mitochondria and plastids [PMID 11960743, 11752472]. The recent discovery that folylpolyglutamate synthases are present in cytosol, mitochondria and plastids with each of them encoded by a different gene in Arabidopsis thaliana [PMID 11752472] points to the fact that at least parts of the pathway can be carried out independently in those compartments. In addition to the de novo pathway, many organisms also possess salvage pathways that are used to re-synthesize tetrahydrofolate from breakdown products of folates in the cell, such as 5 or 10-formyl-tetrahydrofolate. About Folates In Animals While plants and many microorganisms can synthesize folate coenzymes by the de novo synthesis pathway, vertebrates are absolutely dependent on nutritional sources, making folate a vitamin. Food folates exist mainly as N5-methyl-tetrahydropteroyl mono-L-glutamate (5-methyl-H4PteGlun) and 10-formyl-tetrahydrofolate mono-L-glutamate (formyl-H4PteGlun) [PMID 405403]. Polyglutamyl folates are hydrolyzed to folylmonoglutamates by γ-glutamyl hydrolase, and metabolized within the enterocyte into 5-methyl-H4PteGlu1. This monoglutamyl folate coenzyme is the plasma form of the vitamin [PMID 13906633, 2736319], and is transported to peripheral tissues where it is demethylated by the vitamin B12-dependent folylpolyglutamate γ-glutamyl hydrolase to monoglutamyl tetrahydrofolate (H4PteGlu1). Insufficient supply of the vitamin in vertebrates leads to anemia in adults, and has been shown to cause neural tube malformation in human embryos [PMID 11744531]. In addition, folate defficiency has been linked to a number of other birth defects, several types of cancer, dementia, affective disorders, Down's syndrom, and serious conditions affecting pregnancy outcome (for a review, see [PMID 11001804]).

Reaction steps:
1. (7,8-dihydropterin-6-yl)methyl diphosphate + 4-aminobenzoate => 7,8-dihydropteroate + diphosphate (EC 2.5.1.15; H2PTEROATESYNTH-RXN)
   enzyme: dihydropteroate synthase, encoded by Zosma03g08750, Zosma07g03040
2. L-glutamate + 7,8-dihydropteroate + ATP => H+ + 7,8-dihydrofolate monoglutamate + phosphate + ADP (EC 6.3.2.12; DIHYDROFOLATESYNTH-RXN)
   enzyme: dihydrofolate synthetase, encoded by Zosma06g08130
3. a 7,8-dihydrofolate + NADPH + H+ => a tetrahydrofolate + NADP+ (EC 1.5.1.3; DIHYDROFOLATEREDUCT-RXN)
   enzyme: dihydrofolate reductase, encoded by Zosma04g04390, Zosma06g17010, Zosma04g20020, Zosma05g01800

Genes (7): Zosma03g08750, Zosma07g03040, Zosma06g08130, Zosma04g04390, Zosma06g17010, Zosma04g20020, Zosma05g01800
